One subsystem of AGORA2 Prevotella amnii DNF00307, a genome-scale metabolic model of Prevotella amnii DNF00307, version 2.01: 22 reactions and 15 genes.
Reactions are grouped by the subsystem they have in other AGORA2 strains.

reaction | equation | compartment | EC | gene rule | PMID
4-amino-4-deoxychorismate synthase | chorismate + L-glutamine → 4-amino-4-deoxychorismate + L-glutamate | cytoplasm | 2.6.1.85 | HMPREF1860_RS07525 or HMPREF1860_RS07525 or HMPREF1860_RS07520 | -
4-aminobenzoate synthase | 4-amino-4-deoxychorismate → 4-Aminobenzoate + H+ + Pyruvate | cytoplasm | 4.1.3.38 | HMPREF1860_RS00170 | -
dihydropteroate synthase | 2-Amino-4-hydroxy-6-hydroxymethyl-7,8-dihydropteridine + 4-Aminobenzoate → Dihydropteroate + H2O | cytoplasm | 2.5.1.15 | HMPREF1860_RS05700 | -
dihydrofolate synthase | ATP + Dihydropteroate + L-glutamate → ADP + 7,8-Dihydrofolate + H+ + phosphate | cytoplasm | 6.3.2.12 | HMPREF1860_RS04925 and HMPREF1860_RS04925 | -
dihydrofolate reductase | 7,8-Dihydrofolate + NADP+ ⇌ Folate + NADPH | cytoplasm | 1.5.1.3 | HMPREF1860_RS02145 | -
Dihydrofolate Reductase | 7,8-Dihydrofolate + H+ + NADPH ⇌ NADP+ + 5,6,7,8-Tetrahydrofolate | cytoplasm | 1.5.1.3 | HMPREF1860_RS02145 | -
TetrahydrofolateL-glutamate gamma-ligase (ADP-forming) | ATP + L-glutamate + 5,6,7,8-Tetrahydrofolate → ADP + H+ + phosphate + Tetrahydrofolyl-[Glu](2) | cytoplasm | 6.3.2.17 | HMPREF1860_RS04925 and HMPREF1860_RS04925 | -
Formate-Tetrahydrofolate Ligase | ATP + Formate + 5,6,7,8-Tetrahydrofolate → 10-Formyltetrahydrofolate + ADP + phosphate | cytoplasm | 6.3.2.17 | HMPREF1860_RS05855 | -
Folylpolyglutamate Synthetase (10Fthf) | 10-Formyltetrahydrofolate + ATP + 4 L-glutamate → 10-formyltetrahydrofolate-[Glu](5) + ADP + 3 H2O + H+ + phosphate | cytoplasm | 6.3.2.17 | HMPREF1860_RS04925 and HMPREF1860_RS04925 | -
Methenyltetrahydrofolate Cyclohydrolase | H2O + 5,10-Methenyltetrahydrofolate ⇌ 10-Formyltetrahydrofolate + H+ | cytoplasm | 3.5.4.9 | HMPREF1860_RS05855 or (HMPREF1860_RS03330 and HMPREF1860_RS03330) | -
Glutamate formiminotransferase (EC 2.1.2.5) @ Glutamate formyltransferase | 5-Formiminotetrahydrofolate + L-glutamate ⇌ N-Formimidoyl-L-glutamate + H+ + 5,6,7,8-Tetrahydrofolate | cytoplasm | 2.1.2.5 | HMPREF1860_RS04820 | -
dihydropteroate synthase | 2-Amino-4-hydroxy-6-hydroxymethyl-7,8-dihydropteridine diphosphate + 4-Aminobenzoate → Dihydropteroate + Diphosphate | cytoplasm | 2.5.1.15 | HMPREF1860_RS05700 | -
alkaline phosphatase (Dihydroneopterin) | 7,8-dihydroneopterin 3-triphosphate(4-) + 3 H2O → Dihydroneopterin + 2 H+ + 3 phosphate | cytoplasm | 3.1.3.1 | HMPREF1860_RS02915 | -
dihydroneopterin aldolase | Dihydroneopterin → 2-Amino-4-hydroxy-6-hydroxymethyl-7,8-dihydropteridine + glycolaldehyde | cytoplasm | 4.1.2.25 | HMPREF1860_RS03230 | -
2-amino-4-hydroxy-6-hydroxymethyldihydropteridine diphosphokinase | 2-Amino-4-hydroxy-6-hydroxymethyl-7,8-dihydropteridine + ATP → 2-Amino-4-hydroxy-6-hydroxymethyl-7,8-dihydropteridine diphosphate + AMP + H+ | cytoplasm | 2.7.6.3 | HMPREF1860_RS02140 or HMPREF1860_RS05390 | -
Meso-diaminopimelate D-dehydrogenase | meso-2,6-Diaminoheptanedioate + H2O + NADP+ ⇌ H+ + L-2-Amino-6-oxopimelate + NADPH + Ammonium | cytoplasm | 1.4.1.16 | HMPREF1860_RS07665 | -
GTP 7, 8-8, 9-Dihydrolase | GTP + H2O → Formamidopyrimidine nucleoside triphosphate | cytoplasm | 3.5.4.16 | HMPREF1860_RS09890 | -
Formamidopyrimidine Nucleoside Triphosphate 7, 8-8, 9-Dihydrolase | Formamidopyrimidine nucleoside triphosphate + H2O → 2,5-Diaminopyrimidine nucleoside triphosphate + Formate + H+ | cytoplasm | 3.5.4.16 | HMPREF1860_RS09890 | -
GTP 7, 8-8, 9-Dihydrolase | 2,5-Diaminopyrimidine nucleoside triphosphate → 2,5-Diamino-6-(5-triphosphoryl-3,4-trihydroxy-2-oxopentyl)- amino-4-oxopyrimidine | cytoplasm | 3.5.4.16 | HMPREF1860_RS09890 | -
2-Amino-4-Hydroxy-6- (Erythro-1, 2, 3-Trihydroxypropyl) Dihydropteridine Triphosphate 7, 8-8, 9-Dihydrolase | 7,8-dihydroneopterin 3-triphosphate(4-) + H2O → 2,5-Diamino-6-(5-triphosphoryl-3,4-trihydroxy-2-oxopentyl)- amino-4-oxopyrimidine | cytoplasm | 3.5.4.16 | HMPREF1860_RS09890 | -
5-Methyltetrahydrofolate:NAD+ Oxidoreductase / Ec:1.5.1.20 | 5-Methyltetrahydrofolate + NAD+ ⇌ 2 H+ + 5,10-Methylenetetrahydrofolate + NADH | cytoplasm | 1.5.1.20 | - | -
Methylenetetrahydrofolate Dehydrogenase (NADP) | 5,10-Methylenetetrahydrofolate + NADP+ ⇌ 5,10-Methenyltetrahydrofolate + NADPH | cytoplasm | 1.5.1.5 | HMPREF1860_RS03330 and HMPREF1860_RS03330 | -

Genes: HMPREF1860_RS00170, HMPREF1860_RS07525, HMPREF1860_RS07520, HMPREF1860_RS02915, HMPREF1860_RS07665, HMPREF1860_RS02145, HMPREF1860_RS04925, HMPREF1860_RS03230, HMPREF1860_RS05700, HMPREF1860_RS05855, HMPREF1860_RS04820, HMPREF1860_RS02140, HMPREF1860_RS05390, HMPREF1860_RS03330, HMPREF1860_RS09890

Subsystem: Folate metabolism